GMP biosynthesis in Trichococcus patagoniensis

Class: Purine metabolism. Proteins placed by automatic annotation (unreviewed entries).

Sub-pathway: GMP from XMP (L-Gln route)
Step 1 of 1: GMP synthase (glutamine-hydrolyzing) (EC 6.3.5.2). Genes: guaA (C8U37_10529, A0A2T5IMV0)
  XMP + L-glutamine + ATP + H2O = GMP + L-glutamate + AMP + diphosphate + 2 H(+) [RHEA:11680]
